AMP biosynthesis via de novo pathway in Mycolicibacterium neoaurum VKM Ac-1815D

Class: Purine metabolism. Proteins placed by automatic annotation (unreviewed entries).

Sub-pathway: AMP from IMP
Step 1 of 2: adenylosuccinate synthase (EC 6.3.4.4). Genes: purA (D174_04600, V5X606)
  IMP + L-aspartate + GTP = N(6)-(1,2-dicarboxyethyl)-AMP + GDP + phosphate + 2 H(+) [RHEA:15753]
Step 2 of 2: adenylosuccinate lyase (EC 4.3.2.2). Genes: D174_23785 (V5XHR5)
  (2S)-2-[5-amino-1-(5-phospho-beta-D-ribosyl)imidazole-4-carboxamido]succinate = 5-amino-1-(5-phospho-beta-D-ribosyl)imidazole-4-carboxamide + fumarate [RHEA:23920]
  N(6)-(1,2-dicarboxyethyl)-AMP = fumarate + AMP [RHEA:16853]
